One subsystem of Gut microbiome atlas model msp_0233, a genome-scale metabolic model of unclassified Lachnoclostridium (metagenomic species pangenome msp_0233): 13 reactions.
The model file names no subsystems; reactions are grouped by the subsystem or pathway that their identifiers have in BiGG, VMH, KEGG or MetaCyc, so a group may be only a fragment of its pathway.

reaction | equation | compartment | EC | gene rule | PMID
Glycerol:NAD+ oxidoreductase | NADH + H+ + Glycerone => NAD + Glycerol | cytosol | 1.1.1.6 | - | -
ATP:glycerol 3-phosphotransferase | ATP + Glycerol => ADP + Glycerol-3-phosphate | cytosol | 2.7.1.30 | - | -
acyl-CoA:sn-glycerol-3-phosphate 1-O-acyltransferase | Glycerol-3-phosphate + Acyl-CoA => CoA + 1-Acyl-sn-glycerol 3-phosphate | cytosol | 2.3.1.15 | - | -
1-acylglycerol-3-phosphate O-acyltransferase | 1-Acyl-sn-glycerol 3-phosphate + Acyl-CoA => CoA + 1,2-diacyl-sn-glycerol 3-phosphate | cytosol | 2.3.1.51 | - | -
Glycerol:NAD+ oxidoreductase | NADH + H+ + D-Glyceraldehyde => NAD + Glycerol | cytosol | 1.1.1.1, 1.1.1.2, 1.1.1.21, 1.1.1.72 | - | -
Glycerol:NADP+ oxidoreductase | NADPH + H+ + D-Glyceraldehyde => NADP + Glycerol | cytosol | 1.1.1.1, 1.1.1.2, 1.1.1.21, 1.1.1.72 | - | -
D-Glyceraldehyde:NAD+ oxidoreductase | H2O + NAD + D-Glyceraldehyde => NADH + 2 H+ + Glycerate | cytosol | 1.2.1.3 | - | -
Phosphatidylglycerol:membrane-derived-oligosaccharide-D-glucose | Phosphatidylglycerol + Diglucosyl-diacylglycerol <=> 1,2-Diacyl-sn-glycerol + Glycerophosphoglycoglycerolipid | cytosol | 2.7.8.20 | - | -
ATP:1,2-diacylglycerol 3-phosphotransferase | ATP + 1,2-Diacyl-sn-glycerol => ADP + 1,2-diacyl-sn-glycerol 3-phosphate | cytosol | 2.7.1.107 | - | -
1,2-Diacyl-sn-glycerol acylhydrolase | H2O + 1,2-Diacyl-sn-glycerol => Carboxylic acid + H+ + Glyceride | cytosol | 3.1.1.3, 3.1.1.79 | - | -
Glycerol-ester acylhydrolase | H2O + Glyceride => Carboxylic acid + H+ + Glycerol | cytosol | 3.1.1.23, 3.1.1.79 | - | -
UDP-sulfoquinovose:diacylglycerol alpha-D-sulfoquinovosyltransferase | UDP-6-sulfoquinovose + 1,2-Diacyl-sn-glycerol <=> UDP + SQDG | cytosol | 2.4.1.- | - | -
Digalactosyl-diacylglycerol galactohydrolase | H2O + DGDG => Galactose + MGDG | cytosol | 3.2.1.22 | - | -

Subsystem: Glycerolipid metabolism